# Purine metabolism - Danaus plexippus (monarch butterfly)
KEGG pathway dpl00230
Organism: Danaus plexippus (monarch butterfly) (Eukaryotes > Animals > Insects > Lepidoptera)
Projected from a reference pathway through KEGG orthologs, so not all of it need apply to this organism.
Class: Metabolism > Nucleotide metabolism

De novo purine biosynthesis, PRPP + glutamine => IMP (module M00048, complete in this genome)
1) 5-Phospho-alpha-D-ribose 1-diphosphate + L-Glutamine => 5-Phosphoribosylamine. 5-Phosphoribosylamine + Diphosphate + L-Glutamate <=> L-Glutamine + 5-Phospho-alpha-D-ribose 1-diphosphate + H2O (R01072, EC 2.4.2.14). Catalysed by amidophosphoribosyltransferase: KGM_208787.
2) 5-Phosphoribosylamine => 5'-Phosphoribosylglycinamide. ATP + 5-Phosphoribosylamine + Glycine <=> ADP + Orthophosphate + 5'-Phosphoribosylglycinamide (R04144, EC 6.3.4.13). Catalysed by phosphoribosylamine--glycine ligase / phosphoribosylglycinamide formyltransferase / phosphoribosylformylglycinamidine cyclo-ligase: KGM_206359.
3) 5'-Phosphoribosylglycinamide => 5'-Phosphoribosyl-N-formylglycinamide. 10-Formyltetrahydrofolate + 5'-Phosphoribosylglycinamide <=> Tetrahydrofolate + 5'-Phosphoribosyl-N-formylglycinamide (R04325, EC 2.1.2.2). Catalysed by phosphoribosylamine--glycine ligase / phosphoribosylglycinamide formyltransferase / phosphoribosylformylglycinamidine cyclo-ligase: KGM_206359.
4) 5'-Phosphoribosyl-N-formylglycinamide => 2-(Formamido)-N1-(5'-phosphoribosyl)acetamidine. ATP + 5'-Phosphoribosyl-N-formylglycinamide + L-Glutamine + H2O <=> ADP + Orthophosphate + 2-(Formamido)-N1-(5'-phosphoribosyl)acetamidine + L-Glutamate (R04463, EC 6.3.5.3). Catalysed by phosphoribosylformylglycinamidine synthase: KGM_207951.
5) 2-(Formamido)-N1-(5'-phosphoribosyl)acetamidine => Aminoimidazole ribotide. ATP + 2-(Formamido)-N1-(5'-phosphoribosyl)acetamidine <=> ADP + Orthophosphate + Aminoimidazole ribotide (R04208, EC 6.3.3.1). Catalysed by phosphoribosylamine--glycine ligase / phosphoribosylglycinamide formyltransferase / phosphoribosylformylglycinamidine cyclo-ligase: KGM_206359.
6) Aminoimidazole ribotide => 5-Carboxyamino-1-(5-phospho-D-ribosyl)imidazole. Reaction R07404. No gene is listed for this step.
7) 5-Carboxyamino-1-(5-phospho-D-ribosyl)imidazole <=> 1-(5-Phospho-D-ribosyl)-5-amino-4-imidazolecarboxylate. Reaction R07405. No gene is listed for this step.
* Alternative to steps 6-7: Aminoimidazole ribotide <=> 1-(5-Phospho-D-ribosyl)-5-amino-4-imidazolecarboxylate. 1-(5-Phospho-D-ribosyl)-5-amino-4-imidazolecarboxylate <=> Aminoimidazole ribotide + CO2 (R04209, EC 4.1.1.21). Catalysed by phosphoribosylaminoimidazole carboxylase / phosphoribosylaminoimidazole-succinocarboxamide synthase: KGM_208829.
8) 1-(5-Phospho-D-ribosyl)-5-amino-4-imidazolecarboxylate <=> 1-(5'-Phosphoribosyl)-5-amino-4-(N-succinocarboxamide)-imidazole. ATP + 1-(5-Phospho-D-ribosyl)-5-amino-4-imidazolecarboxylate + L-Aspartate <=> ADP + Orthophosphate + 1-(5'-Phosphoribosyl)-5-amino-4-(N-succinocarboxamide)-imidazole (R04591, EC 6.3.2.6). Catalysed by phosphoribosylaminoimidazole carboxylase / phosphoribosylaminoimidazole-succinocarboxamide synthase: KGM_208829.
9) 1-(5'-Phosphoribosyl)-5-amino-4-(N-succinocarboxamide)-imidazole <=> 1-(5'-Phosphoribosyl)-5-amino-4-imidazolecarboxamide. 1-(5'-Phosphoribosyl)-5-amino-4-(N-succinocarboxamide)-imidazole <=> Fumarate + 1-(5'-Phosphoribosyl)-5-amino-4-imidazolecarboxamide (R04559, EC 4.3.2.2). Catalysed by adenylosuccinate lyase: KGM_210804.
10) 1-(5'-Phosphoribosyl)-5-amino-4-imidazolecarboxamide => 1-(5'-Phosphoribosyl)-5-formamido-4-imidazolecarboxamide. 10-Formyltetrahydrofolate + 1-(5'-Phosphoribosyl)-5-amino-4-imidazolecarboxamide <=> Tetrahydrofolate + 1-(5'-Phosphoribosyl)-5-formamido-4-imidazolecarboxamide (R04560, EC 2.1.2.3). Catalysed by phosphoribosylaminoimidazolecarboxamide formyltransferase / IMP cyclohydrolase: KGM_208890.
11) 1-(5'-Phosphoribosyl)-5-formamido-4-imidazolecarboxamide <=> IMP. IMP + H2O <=> 1-(5'-Phosphoribosyl)-5-formamido-4-imidazolecarboxamide (R01127, EC 3.5.4.10). Catalysed by phosphoribosylaminoimidazolecarboxamide formyltransferase / IMP cyclohydrolase: KGM_208890.

Adenine ribonucleotide degradation, AMP => Urate (module M00958, complete in this genome)
1) AMP => IMP. AMP + H2O <=> IMP + Ammonia (R00181, EC 3.5.4.6). Catalysed by AMP deaminase: KGM_212862, KGM_212863.
2) IMP => Inosine. IMP + H2O <=> Inosine + Orthophosphate (R01126, EC 3.1.3.5). Catalysed by 5'-nucleotidase: KGM_209162.
3) From the substrate of step 1: AMP => Adenosine. AMP + H2O <=> Adenosine + Orthophosphate (R00183, EC 3.1.3.5). Catalysed by 5'-nucleotidase: KGM_209162.
4) Adenosine => Inosine. Adenosine + H2O <=> Inosine + Ammonia (R01560, EC 3.5.4.4). Catalysed by adenosine deaminase CECR1: KGM_204185, KGM_207014, KGM_207015.
5) Inosine <=> Hypoxanthine. Inosine + Orthophosphate <=> Hypoxanthine + alpha-D-Ribose 1-phosphate (R01863, EC 2.4.2.1). Catalysed by purine-nucleoside phosphorylase: KGM_211622.
6) Hypoxanthine => Xanthine. Hypoxanthine + NAD+ + H2O <=> Xanthine + NADH + H+ (R01768, EC 1.17.1.4). Catalysed by xanthine dehydrogenase/oxidase: KGM_200223, KGM_204714, KGM_205480, KGM_205813, KGM_205814, KGM_208006, KGM_210883. Alternatively: Hypoxanthine + Oxygen + H2O <=> Xanthine + Hydrogen peroxide (R01769, EC 1.17.3.2). Catalysed by xanthine dehydrogenase/oxidase: KGM_200223, KGM_204714, KGM_205480, KGM_205813, KGM_205814, KGM_208006, KGM_210883.
7) Xanthine => Urate. Xanthine + NAD+ + H2O <=> Urate + NADH + H+ (R02103, EC 1.17.1.4). Catalysed by xanthine dehydrogenase/oxidase: KGM_200223, KGM_204714, KGM_205480, KGM_205813, KGM_205814, KGM_208006, KGM_210883. Alternatively: Xanthine + H2O + Oxygen <=> Urate + Hydrogen peroxide (R02107, EC 1.17.3.2). Catalysed by xanthine dehydrogenase/oxidase: KGM_200223, KGM_204714, KGM_205480, KGM_205813, KGM_205814, KGM_208006, KGM_210883.

Purine degradation, xanthine => urea (module M00546, complete in this genome)
1) Xanthine => Urate. Reaction R02103 (KGM_200223, KGM_204714, KGM_205480, KGM_205813, KGM_205814, KGM_208006, KGM_210883), as in step 7 of module M00958. Alternatively: Reaction R02107 (KGM_200223, KGM_204714, KGM_205480, KGM_205813, KGM_205814, KGM_208006, KGM_210883), as in step 7 of module M00958.
2) Urate => 5-Hydroxyisourate. Urate + Oxygen + H2O <=> 5-Hydroxyisourate + Hydrogen peroxide (R02106, EC 1.7.3.3). Catalysed by urate oxidase: KGM_214269.
3) 5-Hydroxyisourate => 5-Hydroxy-2-oxo-4-ureido-2,5-dihydro-1H-imidazole-5-carboxylate. 5-Hydroxyisourate + H2O <=> 5-Hydroxy-2-oxo-4-ureido-2,5-dihydro-1H-imidazole-5-carboxylate (R06601, EC 3.5.2.17). Catalysed by 5-hydroxyisourate hydrolase: KGM_209326.
4) 5-Hydroxy-2-oxo-4-ureido-2,5-dihydro-1H-imidazole-5-carboxylate => (S)-Allantoin. 5-Hydroxy-2-oxo-4-ureido-2,5-dihydro-1H-imidazole-5-carboxylate <=> (S)-Allantoin + CO2 (R06604, EC 4.1.1.97). Catalysed by 2-oxo-4-hydroxy-4-carboxy-5-ureidoimidazoline decarboxylase: KGM_215989.
5) (S)-Allantoin <=> Allantoate. (S)-Allantoin + H2O <=> Allantoate (R02425, EC 3.5.2.5). Catalysed by allantoinase: KGM_205068, KGM_205069.
6) Allantoate <=> Urea. Allantoate + H2O <=> (S)-Ureidoglycolate + Urea (R02422, EC 3.5.3.4). Catalysed by allantoicase: KGM_209820.

Adenine ribonucleotide biosynthesis, IMP => ADP,ATP (module M00049, complete in this genome)
1) IMP => N6-(1,2-Dicarboxyethyl)-AMP. GTP + IMP + L-Aspartate <=> GDP + Orthophosphate + N6-(1,2-Dicarboxyethyl)-AMP (R01135, EC 6.3.4.4). Catalysed by adenylosuccinate synthase: KGM_202691.
2) N6-(1,2-Dicarboxyethyl)-AMP => AMP. N6-(1,2-Dicarboxyethyl)-AMP <=> Fumarate + AMP (R01083, EC 4.3.2.2). Catalysed by adenylosuccinate lyase: KGM_210804.
3) AMP <=> ADP. ATP + AMP <=> 2 ADP (R00127, EC 2.7.4.3). Catalysed by adenylate kinase: KGM_201435, KGM_201557, KGM_215594; adenylate kinase: KGM_215735, KGM_215736. Alternatively: Nucleoside triphosphate + AMP <=> NDP + ADP (R00333, EC 2.7.4.10). Catalysed by nucleoside-triphosphate--adenylate kinase: KGM_204249.
4) ADP <=> ATP. ATP + NDP <=> ADP + Nucleoside triphosphate (R00331, EC 2.7.4.6). Catalysed by nucleoside-diphosphate kinase: KGM_213095, KGM_213177, KGM_215614, KGM_215800.

Guanine ribonucleotide biosynthesis, IMP => GDP,GTP (module M00050, complete in this genome)
1) IMP => Xanthosine 5'-phosphate. IMP + NAD+ + H2O <=> Xanthosine 5'-phosphate + NADH + H+ (R01130, EC 1.1.1.205). Catalysed by IMP dehydrogenase: KGM_200734.
2) Xanthosine 5'-phosphate => GMP. ATP + Xanthosine 5'-phosphate + Ammonia <=> AMP + Diphosphate + GMP (R01230, EC 6.3.5.2). Catalysed by GMP synthase (glutamine-hydrolysing): KGM_209487. Alternatively: ATP + Xanthosine 5'-phosphate + L-Glutamine + H2O <=> AMP + Diphosphate + GMP + L-Glutamate (R01231, EC 6.3.5.2). Catalysed by GMP synthase (glutamine-hydrolysing): KGM_209487.
3) GMP <=> GDP. ATP + GMP <=> ADP + GDP (R00332, EC 2.7.4.8). Catalysed by guanylate kinase: KGM_203654.
4) GDP <=> GTP. ATP + GDP <=> ADP + GTP (R00330, EC 2.7.4.6). Catalysed by nucleoside-diphosphate kinase: KGM_213095, KGM_213177, KGM_215614, KGM_215800.

Deoxyribonucleotide biosynthesis, ADP/GDP/CDP/UDP => dATP/dGTP/dCTP/dUTP (module M00053, complete in this genome)
1) ADP => dADP. dADP + Thioredoxin disulfide + H2O <=> Thioredoxin + ADP (R02017, EC 1.17.4.1). Catalysed by ribonucleoside-diphosphate reductase subunit M1: KGM_213673; ribonucleoside-diphosphate reductase subunit M2: KGM_202217.
2) dADP <=> dATP. ATP + dADP <=> ADP + dATP (R01137, EC 2.7.4.6). Catalysed by nucleoside-diphosphate kinase: KGM_213095, KGM_213177, KGM_215614, KGM_215800.
3) New starting compound: GDP => dGDP. dGDP + Thioredoxin disulfide + H2O <=> GDP + Thioredoxin (R02019, EC 1.17.4.1). Catalysed by ribonucleoside-diphosphate reductase subunit M1: KGM_213673; ribonucleoside-diphosphate reductase subunit M2: KGM_202217.
4) dGDP <=> dGTP. ATP + dGDP <=> ADP + dGTP (R01857, EC 2.7.4.6). Catalysed by nucleoside-diphosphate kinase: KGM_213095, KGM_213177, KGM_215614, KGM_215800.
5) New starting compound: CDP => dCDP. dCDP + Thioredoxin disulfide + H2O <=> Thioredoxin + CDP (R02024, EC 1.17.4.1). Catalysed by ribonucleoside-diphosphate reductase subunit M1: KGM_213673; ribonucleoside-diphosphate reductase subunit M2: KGM_202217.
6) dCDP => dCTP. ATP + dCDP <=> ADP + dCTP (R02326, EC 2.7.4.6). Catalysed by nucleoside-diphosphate kinase: KGM_213095, KGM_213177, KGM_215614, KGM_215800.
7) New starting compound: UDP => dUDP. dUDP + Thioredoxin disulfide + H2O <=> Thioredoxin + UDP (R02018, EC 1.17.4.1). Catalysed by ribonucleoside-diphosphate reductase subunit M1: KGM_213673; ribonucleoside-diphosphate reductase subunit M2: KGM_202217.
8) dUDP => dUTP. ATP + dUDP <=> ADP + dUTP (R02331, EC 2.7.4.6). Catalysed by nucleoside-diphosphate kinase: KGM_213095, KGM_213177, KGM_215614, KGM_215800.

Guanine ribonucleotide degradation, GMP => Urate (module M00959, partly present)
1) GMP => Guanosine. GMP + H2O <=> Guanosine + Orthophosphate (R01227, EC 3.1.3.5). Catalysed by 5'-nucleotidase: KGM_209162.
2) Guanosine <=> Guanine. Guanosine + Orthophosphate <=> Guanine + alpha-D-Ribose 1-phosphate (R02147, EC 2.4.2.1). Catalysed by purine-nucleoside phosphorylase: KGM_211622.
3) Guanine => Xanthine. Reaction R01676. No gene is listed for this step.
4) Xanthine => Urate. Reaction R02103 (KGM_200223, KGM_204714, KGM_205480, KGM_205813, KGM_205814, KGM_208006, KGM_210883), as in step 7 of module M00958. Alternatively: Reaction R02107 (KGM_200223, KGM_204714, KGM_205480, KGM_205813, KGM_205814, KGM_208006, KGM_210883), as in step 7 of module M00958.

Further reactions
* D-Ribose 5-phosphate => 5-Phospho-alpha-D-ribose 1-diphosphate. ATP + D-Ribose 5-phosphate <=> AMP + 5-Phospho-alpha-D-ribose 1-diphosphate (R01049, EC 2.7.6.1). Catalysed by ribose-phosphate pyrophosphokinase: KGM_204830, KGM_209694.
* 1-(5'-Phosphoribosyl)-5-amino-4-imidazolecarboxamide <=> 5-Amino-4-imidazolecarboxyamide. 1-(5'-Phosphoribosyl)-5-amino-4-imidazolecarboxamide + Diphosphate <=> 5-Amino-4-imidazolecarboxyamide + 5-Phospho-alpha-D-ribose 1-diphosphate (R04378, EC 2.4.2.7). Catalysed by adenine phosphoribosyltransferase: KGM_213322.
* Adenine <=> Deoxyadenosine. Deoxyadenosine + Orthophosphate <=> Adenine + 2-Deoxy-D-ribose 1-phosphate (R02557, EC 2.4.2.1). Catalysed by purine-nucleoside phosphorylase: KGM_211622.
* Deoxyadenosine => dAMP. ATP + Deoxyadenosine <=> ADP + dAMP (R02089, EC 2.7.1.145). Catalysed by deoxynucleoside kinase: KGM_201543, KGM_210835.
* dAMP <=> dADP. ATP + dAMP <=> ADP + dADP (R01547, EC 2.7.4.3). Catalysed by adenylate kinase: KGM_201435, KGM_201557, KGM_215594; adenylate kinase: KGM_215735, KGM_215736.
* dAMP <=> Deoxyadenosine. dAMP + H2O <=> Deoxyadenosine + Orthophosphate (R02088, EC 3.1.3.5, 3.1.3.89). Catalysed by 5'-nucleotidase: KGM_209162; 5'-deoxynucleotidase: KGM_203781.
* Deoxyadenosine => Deoxyinosine. Deoxyadenosine + H2O <=> Deoxyinosine + Ammonia (R02556, EC 3.5.4.4). Catalysed by adenosine deaminase CECR1: KGM_204185, KGM_207014, KGM_207015.
* Deoxyinosine <=> Hypoxanthine. Deoxyinosine + Orthophosphate <=> Hypoxanthine + 2-Deoxy-D-ribose 1-phosphate (R02748, EC 2.4.2.1). Catalysed by purine-nucleoside phosphorylase: KGM_211622.
* Adenine => 8-Hydroxyadenine. Adenine + NAD+ + H2O <=> 8-Hydroxyadenine + NADH + H+ (R12987, EC 1.17.1.4). Catalysed by xanthine dehydrogenase/oxidase: KGM_200223, KGM_204714, KGM_205480, KGM_205813, KGM_205814, KGM_208006, KGM_210883.
* 8-Hydroxyadenine => 2,8-Dihydroxyadenine. 8-Hydroxyadenine + NAD+ + H2O <=> 2,8-Dihydroxyadenine + NADH + H+ (R12988, EC 1.17.1.4). Catalysed by xanthine dehydrogenase/oxidase: KGM_200223, KGM_204714, KGM_205480, KGM_205813, KGM_205814, KGM_208006, KGM_210883.
* 8-Hydroxyadenine => 2,8-Dihydroxyadenine. 8-Hydroxyadenine + H2O + Oxygen <=> 2,8-Dihydroxyadenine + Hydrogen peroxide (R12990, EC 1.17.3.2). Catalysed by xanthine dehydrogenase/oxidase: KGM_200223, KGM_204714, KGM_205480, KGM_205813, KGM_205814, KGM_208006, KGM_210883.
* Adenine => 8-Hydroxyadenine. Adenine + H2O + Oxygen <=> 8-Hydroxyadenine + Hydrogen peroxide (R12989, EC 1.17.3.2). Catalysed by xanthine dehydrogenase/oxidase: KGM_200223, KGM_204714, KGM_205480, KGM_205813, KGM_205814, KGM_208006, KGM_210883.
* AMP <=> Adenine. AMP + Diphosphate <=> Adenine + 5-Phospho-alpha-D-ribose 1-diphosphate (R00190, EC 2.4.2.7). Catalysed by adenine phosphoribosyltransferase: KGM_213322.
* Adenosine <=> Adenine. Adenosine + Orthophosphate <=> Adenine + alpha-D-Ribose 1-phosphate (R01561, EC 2.4.2.1). Catalysed by purine-nucleoside phosphorylase: KGM_211622.
* Xanthosine 5'-phosphate => Xanthosine. Xanthosine 5'-phosphate + H2O <=> Xanthosine + Orthophosphate (R02719, EC 3.1.3.5). Catalysed by 5'-nucleotidase: KGM_209162.
* Xanthosine <=> Xanthine. Xanthosine + Orthophosphate <=> Xanthine + alpha-D-Ribose 1-phosphate (R02297, EC 2.4.2.1). Catalysed by purine-nucleoside phosphorylase: KGM_211622.
* P1,P4-Bis(5'-adenosyl)tetraphosphate => ATP. P1,P4-Bis(5'-adenosyl)tetraphosphate + H2O <=> ATP + AMP (R00184, EC 3.6.1.17). Catalysed by bis(5'-nucleosidyl)-tetraphosphatase: KGM_214333.
* ATP => ADP. ATP + H2O <=> ADP + Orthophosphate (R00086, EC 3.6.1.15). Catalysed by nucleoside-triphosphatase: KGM_200282.
* ATP => 3',5'-Cyclic AMP. ATP <=> 3',5'-Cyclic AMP + Diphosphate (R00089, EC 4.6.1.1). Catalysed by adenylate cyclase: KGM_201934; adenylate cyclase 1: KGM_213815; adenylate cyclase 2: KGM_212333; adenylate cyclase 3: KGM_214166; adenylate cyclase 5: KGM_200078; adenylate cyclase 8: KGM_202174; adenylate cyclase 9: KGM_211881; adenylate cyclase 10: KGM_208170, KGM_214304.
* 3',5'-Cyclic AMP => AMP. 3',5'-Cyclic AMP + H2O <=> AMP (R00191, EC 3.1.4.17, 3.1.4.53). Catalysed by cAMP-specific phosphodiesterase 4: KGM_205763; dual 3',5'-cyclic-AMP and -GMP phosphodiesterase 11: KGM_208447B; cGMP-dependent 3',5'-cyclic phosphodiesterase: KGM_202822; high affinity cAMP-specific and IBMX-insensitive 3',5'-cyclic phosphodiesterase 8: KGM_214302; cAMP and cAMP-inhibited cGMP 3',5'-cyclic phosphodiesterase 10: KGM_200638, KGM_203378.
* GDP => GMP. GDP + H2O <=> GMP + Orthophosphate (R00328, EC 3.6.1.6). Catalysed by soluble calcium-activated nucleotidase 1: KGM_205738.
* dGTP => dGMP. dGTP + H2O <=> dGMP + Diphosphate (R01855, EC 3.6.1.-). Catalysed by XTP/dITP diphosphohydrolase: KGM_214108.
* dGMP <=> Deoxyguanosine. dGMP + H2O <=> Deoxyguanosine + Orthophosphate (R01968, EC 3.1.3.5, 3.1.3.89). Catalysed by 5'-nucleotidase: KGM_209162; 5'-deoxynucleotidase: KGM_203781.
* Deoxyguanosine <=> dGMP. ATP + Deoxyguanosine <=> ADP + dGMP (R01967, EC 2.7.1.145). Catalysed by deoxynucleoside kinase: KGM_201543, KGM_210835.
* dGMP <=> dGDP. ATP + dGMP <=> ADP + dGDP (R02090, EC 2.7.4.8). Catalysed by guanylate kinase: KGM_203654.
* N6-Succino-2-amino-2'-deoxyadenylate => dZMP. N6-Succino-2-amino-2'-deoxyadenylate <=> dZMP + Fumarate (R12851, EC 4.3.2.2). Catalysed by adenylosuccinate lyase: KGM_210804.
* dZMP => dZDP. dZMP + ATP <=> dZDP + ADP (R12852, EC 2.7.4.8). Catalysed by guanylate kinase: KGM_203654.
* dZDP => dZTP. dZDP + ATP <=> dZTP + ADP (R12853, EC 2.7.4.6). Catalysed by nucleoside-diphosphate kinase: KGM_213095, KGM_213177, KGM_215614, KGM_215800.
* Deoxyguanosine <=> Guanine. Deoxyguanosine + Orthophosphate <=> Guanine + 2-Deoxy-D-ribose 1-phosphate (R01969, EC 2.4.2.1). Catalysed by purine-nucleoside phosphorylase: KGM_211622.
* Guanosine 3'-diphosphate 5'-triphosphate <=> Guanosine 3',5'-bis(diphosphate). Guanosine 3'-diphosphate 5'-triphosphate + H2O <=> Guanosine 3',5'-bis(diphosphate) + Orthophosphate (R03409, EC 3.6.1.11). Catalysed by exopolyphosphatase: KGM_208091, KGM_214879.
* GTP => 3',5'-Cyclic GMP. GTP <=> 3',5'-Cyclic GMP + Diphosphate (R00434, EC 4.6.1.1, 4.6.1.2). Catalysed by adenylate cyclase: KGM_201934; guanylate cyclase, other: KGM_205097, KGM_207218, KGM_210711; adenylate cyclase 1: KGM_213815; adenylate cyclase 2: KGM_212333; adenylate cyclase 3: KGM_214166; adenylate cyclase 5: KGM_200078; adenylate cyclase 8: KGM_202174; adenylate cyclase 9: KGM_211881; adenylate cyclase 10: KGM_208170, KGM_214304; guanylate cyclase soluble subunit alpha: KGM_215506B; guanylate cyclase 2F: KGM_211445; atrial natriuretic peptide receptor 1: KGM_207365, KGM_214369.
* 3',5'-Cyclic GMP => GMP. 3',5'-Cyclic GMP + H2O <=> GMP (R01234, EC 3.1.4.17, 3.1.4.35). Catalysed by dual 3',5'-cyclic-AMP and -GMP phosphodiesterase 11: KGM_208447B; retinal rod rhodopsin-sensitive cGMP 3',5'-cyclic phosphodiesterase subunit delta: KGM_205184; cGMP-specific 3',5'-cyclic phosphodiesterase, invertebrate: KGM_206191; cGMP-dependent 3',5'-cyclic phosphodiesterase: KGM_202822; cAMP and cAMP-inhibited cGMP 3',5'-cyclic phosphodiesterase 10: KGM_200638, KGM_203378.
* GTP => P1,P4-Bis(5'-guanosyl) tetraphosphate. P1,P4-Bis(5'-guanosyl) tetraphosphate + H2O <=> GTP + GMP (R01232, EC 3.6.1.17). Catalysed by bis(5'-nucleosidyl)-tetraphosphatase: KGM_214333.
* IDP <=> ITP. ATP + IDP <=> ADP + ITP (R00722, EC 2.7.4.6). Catalysed by nucleoside-diphosphate kinase: KGM_213095, KGM_213177, KGM_215614, KGM_215800.
* ITP => IMP. ITP + H2O <=> IMP + Diphosphate (R00720, EC 3.6.1.66). Catalysed by XTP/dITP diphosphohydrolase: KGM_214108.
* IDP => IMP. IDP + H2O <=> IMP + Orthophosphate (R00961, EC 3.6.1.6). Catalysed by soluble calcium-activated nucleotidase 1: KGM_205738.
* ADP-ribose => D-Ribose 5-phosphate. ADP-ribose + H2O <=> AMP + D-Ribose 5-phosphate (R01054, EC 3.6.1.13). Catalysed by ADP-ribose diphosphatase: KGM_207791.
* alpha-D-Ribose 1-phosphate <=> D-Ribose 5-phosphate (R01057, EC 5.4.2.2, 5.4.2.7). Catalysed by phosphoglucomutase: KGM_209508; phosphoglucomutase / phosphopentomutase: KGM_202799.
* P1,P4-Bis(5'-xanthosyl) tetraphosphate => XTP. P1,P4-Bis(5'-xanthosyl) tetraphosphate + H2O <=> XTP + Xanthosine 5'-phosphate (R02805, EC 3.6.1.17). Catalysed by bis(5'-nucleosidyl)-tetraphosphatase: KGM_214333.
* XTP => Xanthosine 5'-phosphate. XTP + H2O <=> Xanthosine 5'-phosphate + Diphosphate (R02720, EC 3.6.1.66). Catalysed by XTP/dITP diphosphohydrolase: KGM_214108.
* dIDP <=> dITP. ATP + dIDP <=> ADP + dITP (R03530, EC 2.7.4.6). Catalysed by nucleoside-diphosphate kinase: KGM_213095, KGM_213177, KGM_215614, KGM_215800.
* dITP => 2'-Deoxyinosine 5'-phosphate. dITP + H2O <=> 2'-Deoxyinosine 5'-phosphate + Diphosphate (R03531, EC 3.6.1.66). Catalysed by XTP/dITP diphosphohydrolase: KGM_214108.

Compounds on the reference map, across all species
ATP; ADP; CO2; Ammonia; AMP; GDP; Glycine; DNA; GTP; RNA; Glyoxylate; 3'-Phosphoadenylyl sulfate; Adenosine 3',5'-bisphosphate; Sulfate; L-Glutamine; ITP; Urea; IDP; D-Ribose 5-phosphate; 5-Phospho-alpha-D-ribose 1-diphosphate; IMP; dATP; GMP; Adenine; Carbamoyl phosphate; dADP; Oxalate; Adenosine; Adenylyl sulfate; Guanine; Hypoxanthine; dGTP; HCO3-; Inosine; ADP-ribose; Deoxyguanosine; dAMP; dGDP; dGMP; Urate; Xanthine; Guanosine; Allantoate; Deoxyadenosine; 3',5'-Cyclic AMP; (S)-Ureidoglycolate; alpha-D-Ribose 1-phosphate; Xanthosine 5'-phosphate; XTP; Oxalureate; 3',5'-Cyclic GMP; Guanosine 3',5'-bis(diphosphate); P1,P4-Bis(5'-adenosyl)tetraphosphate; P1,P4-Bis(5'-guanosyl) tetraphosphate; dIDP; dITP; 3'-AMP; Oxamate; Xanthosine; (S)-Ureidoglycine; (R)(-)-Allantoin; (S)-Allantoin; 2',3'-Cyclic AMP; N-Formiminoglycine; 5-Phosphoribosylamine; Aminoimidazole ribotide; Adenosine tetraphosphate; Inosine 5'-tetraphosphate; N6-(1,2-Dicarboxyethyl)-AMP; 5'-Phosphoribosylglycinamide; 5-Amino-4-imidazolecarboxyamide; 5'-Phosphoribosyl-N-formylglycinamide; P1,P4-Bis(5'-xanthosyl) tetraphosphate; Guanosine 3'-diphosphate 5'-triphosphate; 2-(Formamido)-N1-(5'-phosphoribosyl)acetamidine; 1-(5'-Phosphoribosyl)-5-amino-4-imidazolecarboxamide; 1-(5'-Phosphoribosyl)-5-formamido-4-imidazolecarboxamide; 1-(5-Phospho-D-ribosyl)-5-amino-4-imidazolecarboxylate; 1-(5'-Phosphoribosyl)-5-amino-4-(N-succinocarboxamide)-imidazole; 5-Aminoimidazole; Deoxyinosine; Urate-3-ribonucleoside; 5-Ureido-4-imidazole carboxylate; 5-Amino-4-imidazole carboxylate; Acetyl adenylate; Guanosine 3'-phosphate; 2',3'-Cyclic GMP; Imidazolone; 2'-Deoxyinosine 5'-phosphate; P1,P3-Bis(5'-adenosyl) triphosphate; 5'-Benzoylphosphoadenosine; 5'-Butyrylphosphoinosine; 5-Hydroxyisourate; 5-Hydroxy-2-oxo-4-ureido-2,5-dihydro-1H-imidazole-5-carboxylate; 5-Carboxyamino-1-(5-phospho-D-ribosyl)imidazole; N6-Succino-2-amino-2'-deoxyadenylate; dZMP; dZDP; dZTP; 8-Hydroxyadenine; 2,8-Dihydroxyadenine

Modules complete in this genome
* De novo purine biosynthesis, PRPP + glutamine => IMP (M00048)
* Adenine ribonucleotide biosynthesis, IMP => ADP,ATP (M00049)
* Guanine ribonucleotide biosynthesis, IMP => GDP,GTP (M00050)
* Deoxyribonucleotide biosynthesis, ADP/GDP/CDP/UDP => dATP/dGTP/dCTP/dUTP (M00053)
* PRPP biosynthesis, ribose-5P => PRPP (M00005)
* Purine degradation, xanthine => urea (M00546)
* Adenine ribonucleotide degradation, AMP => Urate (M00958)

Related pathways
* Pentose phosphate pathway; Arginine biosynthesis; Alanine, aspartate and glutamate metabolism; Glycine, serine and threonine metabolism; Histidine metabolism; Glyoxylate and dicarboxylate metabolism; Thiamine metabolism; Riboflavin metabolism; Folate biosynthesis
